Organism: Hordeum vulgare
Source: MapMan bin assignment (PLAZA 5.0)

Genes assigned to this bin (1):
- Horvu_MOREX_1H01G076600

MapMan bin: Cytoskeleton organisation > microtubular network > microtubule dynamics > microtubule (MT) plus-end-tracking > MT plus-end-tracking protein (GPT)
Identifier: 20.1.5.1.2
Parent bin: Cytoskeleton organisation > microtubular network > microtubule dynamics > microtubule (MT) plus-end-tracking
